Reactions with no subsystem in Aeropyrum pernix (strain ATCC 700893 / DSM 11879 / JCM 9820 / NBRC 100138 / K1) (part 2 of 3)
Subsystem of Path2Models BMID000000142009, a genome-scale metabolic model of Aeropyrum pernix (strain ATCC 700893 / DSM 11879 / JCM 9820 / NBRC 100138 / K1). It holds 345 reactions and 210 genes.

- CoA + 3-oxodecanoyl-CoA <-> acetyl-CoA(4-) + octanoyl-CoA(4-) in the intracellular. MNXR63113_i (EC 2.3.1.16), no gene assigned.
- CoA + acetoacetyl-CoA <-> 2 acetyl-CoA(4-) in the intracellular. MNXR61851_i (EC 2.3.1.9), encoded by MetaCyc_GJD6_674_MONOMER or MetaCyc_GJD6_1422_MONOMER or MetaCyc_GJD6_1606_MONOMER or MetaCyc_GJD6_1607_MONOMER.
- CoA + 4-hydroxybenzoyl-acetyl-CoA <-> acetyl-CoA(4-) + 4-hydroxybenzoyl-CoA(4-) in the intracellular. MNXR21332_i (EC 2.3.1.16), encoded by MetaCyc_GJD6_1267_MONOMER.
- H2O + acetyl-CoA(4-) + acetoacetyl-CoA <-> H(+) + CoA + (3S)-3-hydroxy-3-methylglutaryl-CoA(5-) in the intracellular. MNXR61984_i (EC 2.3.3.10), no gene assigned.
- diphosphate(3-) + AMP + octanoyl-CoA(4-) <-> CoA + ATP + octanoate in the intracellular. MNXR2041_i (EC 6.2.1.2, 6.2.1.3), encoded by MetaCyc_GJD6_896_MONOMER or MetaCyc_GJD6_898_MONOMER.
- ATP + octanoate + lipoylprotein <-> diphosphate(3-) + AMP + a [lipoyl-carrier protein] N6-octanoyl-L-lysine in the intracellular. MNXR63877_i, encoded by MetaCyc_GJD6_1581_MONOMER or MetaCyc_GJD6_1582_MONOMER.
- 2 5'-deoxyadenosine + 2 L-methionine zwitterion + a [lipoyl-carrier protein] N6-lipoyl-L-lysine <-> 2 S-adenosyl-L-methionine + a [lipoyl-carrier protein] N6-octanoyl-L-lysine + 2 hydrogen sulfide in the intracellular. MNXR63990_i (EC 2.8.1.8), encoded by MetaCyc_GJD6_1583_MONOMER.
- H(+) + S-adenosyl-L-homocysteine + cobalt-precorrin-7 <-> S-adenosyl-L-methionine + cobalt-precorrin-6B in the intracellular. MNXR17541_i (EC 2.1.1.-), no gene assigned.
- H(+) + cobalt-precorrin-6A + NADPH <-> cobalt-precorrin-6B + NADP(+) in the intracellular. MNXR1262_i, no gene assigned.
- H(+) + NADPH + succinyl-CoA <-> CoA + 4-oxobutanoate + NADP(+) in the intracellular. MNXR63636_i (EC 1.2.1.76), encoded by MetaCyc_GJD6_1505_MONOMER.
- H(+) + NADPH + malonyl-CoA <-> CoA + 3-oxopropanoate + NADP(+) in the intracellular. MNXR63651_i (EC 1.2.1.75), encoded by MetaCyc_GJD6_794_MONOMER.
- H(+) + (S)-2-hydroxy-2-ethyl-3-oxobutanoate + NADPH <-> (2R,3R)-2,3-dihydroxy-3-methylpentanoate + NADP(+) in the intracellular. MNXR3146_i (EC 1.1.1.86), no gene assigned.
- H(+) + NADPH + acetoacetyl-CoA <-> (R)-3-hydroxybutanoyl-CoA(4-) + NADP(+) in the intracellular. MNXR63284_i (EC 1.1.1.36), encoded by MetaCyc_GJD6_1681_MONOMER.
- H(+) + aldehyde + NADPH <-> NADP(+) + a primary alcohol in the intracellular. primary_alcohol:NADP+ oxidoreductase (EC 1.1.1.2, 1.1.1.71), encoded by MetaCyc_GJD6_1051_MONOMER or MetaCyc_GJD6_1326_MONOMER. KEGG R00625, R07328.
- [protein]-disulfide + H2O + a primary alcohol <-> alkyl hydroperoxide + 2 peptidyl-cysteine in the intracellular. MNXR61450_i (EC 1.11.1.15), encoded by MetaCyc_GJD6_1534_MONOMER.
- thioredoxin + alkyl hydroperoxide <-> thioredoxin disulfide + H2O + a primary alcohol in the intracellular. MNXR63926_i (EC 1.11.1.15), encoded by MetaCyc_GJD6_55_MONOMER or MetaCyc_GJD6_223_MONOMER or MetaCyc_GJD6_1432_MONOMER or MetaCyc_GJD6_1534_MONOMER.
- a primary alcohol + 2 an oxidized cytochrome c550 <-> aldehyde + 2 a reduced cytochrome c550 in the intracellular. MNXR37387_i (EC 1.1.2.8), encoded by MetaCyc_GJD6_1051_MONOMER or MetaCyc_GJD6_1326_MONOMER.
- H2O + aldehyde + NADP(+) <-> 2 H(+) + NADPH + fatty acid anion in the intracellular. aldehyde:NADP+ oxidoreductase (EC 1.2.1.4, 1.2.1.5), encoded by MetaCyc_GJD6_515_MONOMER or MetaCyc_GJD6_1493_MONOMER or MetaCyc_GJD6_1494_MONOMER or MetaCyc_GJD6_1495_MONOMER. KEGG R00634.
- H2O + monocarboxylic acid amide <-> H(+) + NH4(+) + fatty acid anion in the intracellular. Monocarboxylic acid amide amidohydrolase (EC 3.5.1.4), encoded by MetaCyc_GJD6_715_MONOMER. KEGG R03909.
- H(+) + fatty acid anion + phosphate <-> acyl monophosphate + H2O in the intracellular. Acyl phosphate phosphohydrolase (EC 3.6.1.7), encoded by MetaCyc_GJD6_1083_MONOMER. KEGG R00539.
- fatty acid anion + 1-alkyl-glycerone 3-phosphate <-> 1-acylglycerone 3-phosphate + fatty alcohol in the intracellular. MNXR61866_i (EC 2.5.1.26), encoded by MetaCyc_GJD6_237_MONOMER.
- H(+) + NH4(+) <-> NH4(+) in the intracellular. MNXR24226_i, no gene assigned.
- H(+) + diphosphate(3-) + N-acetylmuramoyl-L-alanyl-D-isoglutaminyl-N-(β-D-asparaginyl)-L-lysyl-D-alanyl-D-alanine-diphosphoundecaprenyl-N-acetylglucosamine + AMP <-> N-acetylmuramoyl-L-alanyl-D-isoglutaminyl-N-(β-D-asparatyl)-L-lysyl-D-alanyl-D-alanine-diphosphoundecaprenyl-N-acetylglucosamine + NH4(+) + ATP in the intracellular. MNXR21397_i (EC 6.3.1.-), encoded by MetaCyc_GJD6_1375_MONOMER.
- NH4(+) + 2-oxobutanoate <-> L-homoserine zwitterion in the intracellular. MNXR5580_i (EC 4.4.1.1), encoded by MetaCyc_GJD6_846_MONOMER.
- L-homoserine zwitterion <-> H(+) + 2-aminobut-2-enoate: C4H6NO2 + H2O in the intracellular. RXN-14049, encoded by MetaCyc_GJD6_846_MONOMER.
- L-cystathionine dizwitterion <-> H(+) + 2-aminobut-2-enoate: C4H6NO2 + L-cysteine zwitterion in the intracellular. RXN-14048, encoded by MetaCyc_GJD6_846_MONOMER.
- H(+) + succinate(2-) + cystathionine <-> L-cysteine zwitterion + O-succinyl-L-homoserinate(1-) in the intracellular. R02508 (EC 2.5.1.48), encoded by APE_RS06925 [APE_2068]. KEGG R02508.
- (5-hydroxyindol-3-yl)acetaldehyde + L-cysteine zwitterion <-> 5-hydroxyindole thiazolidine carboxylate + H2O in the intracellular. MNXR21031_i, no gene assigned.
- L-cysteine zwitterion + an L-cysteine desulfurase <-> L-alanine zwitterion + an [L-cysteine desulfurase]-S-sulfanyl-L-cysteine in the intracellular. MNXR24160_i (EC 2.8.1.7), encoded by MetaCyc_GJD6_1367_MONOMER.
- an L-cysteine desulfurase + S-sulfanyl-[acceptor] <-> an [L-cysteine desulfurase]-S-sulfanyl-L-cysteine + a sulfur acceptor in the intracellular. MNXR49618_i, encoded by MetaCyc_GJD6_1367_MONOMER.
- H(+) + L-cysteine zwitterion + a sulfur acceptor <-> L-alanine zwitterion + S-sulfanyl-[acceptor] in the intracellular. MNXR62633_i (EC 2.8.1.7), encoded by MetaCyc_GJD6_1367_MONOMER.
- L-cysteine zwitterion + a [ThiI sulfur-carrier protein]-L-cysteine <-> a [ThiI sulfur-carrier protein]-S-sulfanylcysteine + L-alanine zwitterion in the intracellular. MNXR49832_i (EC 2.8.1.7), encoded by MetaCyc_GJD6_1367_MONOMER.
- H2O + cystine zwitterion <-> NH4(+) + pyruvate + 3-disulfanyl-L-alanine zwitterion in the intracellular. MNXR37072_i (EC 4.4.1.-), encoded by MetaCyc_GJD6_846_MONOMER.
- 4 H(+) + H2O + 4 porphobilinogen(1-) <-> 4 H(+) + 4 NH4(+) + hydroxymethylbilane in the intracellular. MNXR37222_i (EC 2.5.1.61), encoded by MetaCyc_GJD6_1550_MONOMER.
- H2O + uroporphyrinogen III(8-) <-> hydroxymethylbilane in the intracellular. MNXR32575_i (EC 4.2.1.75), encoded by MetaCyc_GJD6_1013_MONOMER.
- alpha-aminobutyric acid + H2O <-> 2-oxobutanoate + NH4(+) + 2 H(+) in the intracellular. RXN-14033, encoded by MetaCyc_GJD6_846_MONOMER.
- H(+) + pyridoxal 5'-phosphate + 4 H2O + phosphate <-> NH4(+) + D-glyceraldehyde 3-phosphate + D-ribose 5-phosphate in the intracellular. pyridoxal 5'-phosphate synthase (glutamine hydrolyzing) (EC 4.3.3.6), encoded by MetaCyc_GJD6_178_MONOMER. KEGG R10088.
- H(+) + pyridoxal 5'-phosphate + 3 H2O + L-glutamate + phosphate <-> L-glutamine zwitterion + D-glyceraldehyde 3-phosphate + D-ribose 5-phosphate in the intracellular. pyridoxal 5'-phosphate synthase (glutamine hydrolyzing) (EC 4.3.3.6), encoded by MetaCyc_GJD6_178_MONOMER. KEGG R10089.
- L-glutamate + N-acetylglutaminylglutamine amide <-> L-glutamine zwitterion + N-acetylglutaminylglutamine in the intracellular. MNXR63001_i, encoded by MetaCyc_GJD6_177_MONOMER.
- preQ0 at position 15 of an archaeal tRNA + H2O + L-glutamine zwitterion <-> archaeosine at position 15 of an archaeal tRNA + L-glutamate in the intracellular. MNXR37519_i (EC 2.6.1.-), no gene assigned.
- ATP + alpha-N-peptidyl-L-glutamate + L-glutamate <-> a [protein] α-L-glu-α-L-glu + ADP + phosphate in the intracellular. MNXR38010_i (EC 6.3.2.-), encoded by MetaCyc_GJD6_996_MONOMER.
- H(+) + H2O + 2,5-diamino-6-(5-phospho-D-ribitylamino)pyrimidin-4(3H)-one <-> 5-amino-6-(5-phospho-D-ribitylamino)uracil + NH4(+) in the intracellular. MNXR55300_i (EC 3.5.4.-), no gene assigned.
- ADP + phosphate + diphthamide in eEF-2 <-> diphthine in eEF-2 + NH4(+) + ATP in the intracellular. MNXR37090_i (EC 6.3.1.14), no gene assigned.
- 2 H(+) + NADH(2-) + NH4(+) + L-1-piperideine-6-carboxylate <-> L-lysinium(1+) + NAD(+) in the intracellular. LysDH (EC 1.4.1.18), encoded by MetaCyc_GJD6_136_MONOMER. KEGG R10054.
- H(+) + NADH(2-) + L-glutamine residue <-> an ubiquinol + NAD(+) in the intracellular. MNXR63912_i (EC 1.6.5.3, 1.6.5.9), encoded by MetaCyc_GJD6_52_MONOMER or MetaCyc_GJD6_748_MONOMER.
- ethanol + L-glutamine residue <-> an ubiquinol + acetaldehyde in the intracellular. MNXR62271_i (EC 1.1.5.5), encoded by MetaCyc_GJD6_1051_MONOMER or MetaCyc_GJD6_1326_MONOMER.
- (S)-dihydroorotate + L-glutamine residue <-> an ubiquinol + orotate in the intracellular. MNXR63948_i (EC 1.3.5.2, 1.3.99.11), encoded by MetaCyc_GJD6_189_MONOMER.
- succinate(2-) + L-glutamine residue <-> an ubiquinol + fumarate(2-) in the intracellular. MNXR64189_i (EC 1.3.5.1), encoded by MetaCyc_GJD6_690_MONOMER.
- nitrite + H2O + L-glutamine residue <-> an ubiquinol + nitrate in the intracellular. MNXR63940_i (EC 1.7.99.4), encoded by MetaCyc_GJD6_887_MONOMER or MetaCyc_GJD6_888_MONOMER or MetaCyc_GJD6_889_MONOMER or MetaCyc_GJD6_891_MONOMER.
- 5 H(+) + NADH(2-) + L-glutamine residue <-> 4 H(+) + an ubiquinol + NAD(+) in the intracellular. MNXR62045_i (EC 1.6.5.3), encoded by MetaCyc_GJD6_52_MONOMER or MetaCyc_GJD6_748_MONOMER or MetaCyc_GJD6_961_MONOMER or MetaCyc_GJD6_966_MONOMER or MetaCyc_GJD6_967_MONOMER or MetaCyc_GJD6_968_MONOMER or MetaCyc_GJD6_971_MONOMER.
- H(+) + NADH(2-) + an [apo BCAA dehydrogenase E2 protein] N6-lipoyl-L-lysine <-> an [apo BCAA dehydrogenase E2 protein] N6-dihydrolipoyl-L-lysine + NAD(+) in the intracellular. MNXR22918_i (EC 1.8.1.4), encoded by MetaCyc_GJD6_1132_MONOMER.
- H(+) + NADH(2-) + a [2-oxoglutarate dehydrogenase E2 protein] N6-lipoyl-L-lysine <-> a [2-oxoglutarate dehydrogenase E2 protein] N6-dihydrolipoyl-L-lysine + NAD(+) in the intracellular. MNXR22917_i (EC 1.8.1.4), encoded by MetaCyc_GJD6_1132_MONOMER.
- H(+) + NADH(2-) + a [lipoyl-carrier protein] N6-lipoyl-L-lysine <-> a [lipoyl-carrier protein] N6-dihydrolipoyl-L-lysine + NAD(+) in the intracellular. MNXR61473_i (EC 1.8.1.4), encoded by MetaCyc_GJD6_1132_MONOMER.
- H(+) + NADH(2-) + a [glycine-cleavage complex H protein] N6-lipoyl-L-lysine <-> a [glycine-cleavage complex H protein] N6-dihydrolipoyl-L-lysine + NAD(+) in the intracellular. MNXR23378_i (EC 1.8.1.4), no gene assigned.
- a [glycine-cleavage complex H protein] N6-aminomethyldihydrolipoyl-L-lysine + (6S)-5,6,7,8-tetrahydrofolate <-> a [glycine-cleavage complex H protein] N6-dihydrolipoyl-L-lysine + NH4(+) + (6R)-5,10-methylenetetrahydrofolate in the intracellular. MNXR20390_i (EC 2.1.2.10), encoded by MetaCyc_GJD6_1147_MONOMER.
- (6R)-5,10-methylenetetrahydrofolate + H2O <-> formaldehyde + (6S)-5,6,7,8-tetrahydrofolate in the intracellular. R09093, no gene assigned. KEGG R09093.
- succinate(2-) + a menaquinone <-> a menaquinol + fumarate(2-) in the intracellular. MNXR52112_i (EC 1.3.5.4), encoded by MetaCyc_GJD6_687_MONOMER.
- H2O + cobalt-precorrin-5A <-> H(+) + cobalt-precorrin-5B + acetaldehyde in the intracellular. MNXR9226_i (EC 3.7.1.12), no gene assigned.
- 2 H(+) + S-adenosyl-L-homocysteine + cobalt-precorrin-6A <-> S-adenosyl-L-methionine + cobalt-precorrin-5B in the intracellular. MNXR9218_i (EC 2.1.1.195), no gene assigned.
- S-adenosyl-L-homocysteine + cobalt-precorrin-5A <-> S-adenosyl-L-methionine + cobalt-precorrin-4 in the intracellular. MNXR37817_i (EC 2.1.1.133), encoded by MetaCyc_GJD6_169_MONOMER.
- H(+) + S-adenosyl-L-methionine + cobalt-precorrin-3 <-> S-adenosyl-L-homocysteine + cobalt-precorrin-4 in the intracellular. MNXR37816_i (EC 2.1.1.131), encoded by MetaCyc_GJD6_169_MONOMER.
- H(+) + S-adenosyl-L-homocysteine + cobalt-precorrin-3 <-> S-adenosyl-L-methionine + cobalt-precorrin-2 in the intracellular. MNXR37815_i (EC 2.1.1.151), no gene assigned.
- H(+) + 2 S-adenosyl-L-homocysteine + precorrin-2(7-) <-> 2 S-adenosyl-L-methionine + uroporphyrinogen III(8-) in the intracellular. MNXR5286_i (EC 2.1.1.107), encoded by MetaCyc_GJD6_169_MONOMER.
- pyruvate + 2-Hydroxyethyl-ThPP <-> H(+) + 2-acetyllactate + Thiamine diphosphate in the intracellular. 2-Acetolactate pyruvate-lyase (carboxylating) (EC 2.2.1.6), encoded by APE_RS08395 [APE_2509]. KEGG R03050, R04672.
- pyruvate + an electron-transfer-related quinol <-> an electron-transfer-related quinone + (R)-lactate in the intracellular. MNXR49244_i (EC 1.1.5.-), encoded by MetaCyc_GJD6_373_MONOMER.
- 2 H(+) + 2 a reduced cytochrome c-553 + pyruvate <-> 2 an oxidized cytochrome c-553 + (R)-lactate in the intracellular. MNXR61446_i (EC 1.1.2.5), encoded by MetaCyc_GJD6_373_MONOMER.
- a primary alcohol + an oxidized azurin <-> aldehyde + a reduced azurin in the intracellular. alcohol:azurin oxidoreductase (EC 1.1.9.1), encoded by MetaCyc_GJD6_1051_MONOMER or MetaCyc_GJD6_1326_MONOMER. KEGG R09480.
- 2 an oxidized cytochrome cL + a primary alcohol <-> 2 a reduced cytochrome cL + aldehyde in the intracellular. MNXR37386_i (EC 1.1.2.7), encoded by MetaCyc_GJD6_1051_MONOMER or MetaCyc_GJD6_1326_MONOMER.
- thioredoxin + hydrogen peroxide <-> thioredoxin disulfide + 2 H2O in the intracellular. MNXR5040_i (EC 1.11.1.16), encoded by MetaCyc_GJD6_1534_MONOMER.
- thioredoxin <-> thioredoxin disulfide + 2 e(-) in the intracellular. MNXR64198_i, no gene assigned.
- a DNA containing 6-O-methylguanine + peptidyl-cysteine <-> DNA (without 6-O-methylguanine) + a protein-S-methyl-L-cysteine in the intracellular. MNXR61487_i (EC 2.1.1.63), encoded by MetaCyc_GJD6_698_MONOMER.
- glycolaldehyde + H(+) + NADPH <-> ethylene glycol + NADP(+) in the intracellular. RXN-14023, encoded by MetaCyc_GJD6_515_MONOMER or MetaCyc_GJD6_1493_MONOMER or MetaCyc_GJD6_1494_MONOMER or MetaCyc_GJD6_1495_MONOMER.
- H(+) + H(+) + apo-4'-lycopenoate + NADPH <-> apo-4'-lycopenal + H2O + NADP(+) in the intracellular. MNXR62516_i (EC 1.2.1.-), encoded by MetaCyc_GJD6_515_MONOMER or MetaCyc_GJD6_1493_MONOMER or MetaCyc_GJD6_1494_MONOMER or MetaCyc_GJD6_1495_MONOMER.
- H(+) + NADPH + precorrin-6A <-> NADP(+) + precorrin-6B in the intracellular. MNXR32099_i (EC 1.3.1.54), no gene assigned.
- 1-pyrroline-3-hydroxy-5-carboxylate + NADP(+) + 2 H2O <-> NADPH + H(+) + 4-hydroxy-L-glutamate: C5H8NO5 in the intracellular. RXN-14050, encoded by MetaCyc_GJD6_587_MONOMER.
- H(+) + NADPH + 3-oxo-docosapentaenoyl-CoA <-> NADP(+) + 3-hydroxy-docosapentaenoyl-CoA in the intracellular. MNXR62989_i (EC 1.1.1.100), encoded by MetaCyc_GJD6_1681_MONOMER.
- H(+) + mercury(0) + NADP(+) <-> Hg(2+) + NADPH in the intracellular. Hg:NADP+ oxidoreductase (EC 1.16.1.1), encoded by MetaCyc_GJD6_991_MONOMER. KEGG R02807.
- H(+) + oxalatosuccinate(3-) + NADPH <-> D-threo-isocitrate(3-) + NADP(+) in the intracellular. MNXR5632_i (EC 1.1.1.-, 1.1.1.42), encoded by MetaCyc_GJD6_505_MONOMER.
- H2O + cis-aconitate(3-) <-> D-threo-isocitrate(3-) in the intracellular. MNXR444_i (EC 4.2.1.3), encoded by MetaCyc_GJD6_1410_MONOMER or MetaCyc_GJD6_1411_MONOMER or MetaCyc_GJD6_1103_MONOMER.
- citrate <-> D-threo-isocitrate(3-) in the intracellular. RXN-14047, encoded by MetaCyc_GJD6_1410_MONOMER or MetaCyc_GJD6_1411_MONOMER or MetaCyc_GJD6_1103_MONOMER.
- H(+) + NADPH + 2,5-diamino-4-hydroxy-6-(5-phosphonatoribosylamino)pyrimidine(3-) <-> NADP(+) + 2,5-diamino-6-(5-phospho-D-ribitylamino)pyrimidin-4(3H)-one in the intracellular. MNXR55299_i (EC 1.1.1.302), encoded by MetaCyc_GJD6_881_MONOMER.
- H(+) + a cis,cis-delta21,39-3-oxo-C58:2-[acp] + NADPH <-> a cis,cis-delta21,39-3-hydroxyC58:2-[acp] + NADP(+) in the intracellular. MNXR64074_i (EC 1.1.1.100), encoded by MetaCyc_GJD6_1681_MONOMER.
- H(+) + a cis,cis-delta11,29-3-oxo-C48:2-[acp] + NADPH <-> a cis,cis-delta11,29-3-hydroxy C48:2-[acp] + NADP(+) in the intracellular. MNXR64085_i (EC 1.1.1.100), encoded by MetaCyc_GJD6_1681_MONOMER.
- H(+) + a cis,cis-delta19,31-3-oxo-C50:2-[acp] + NADPH <-> a cis,cis-delta19,31-3-hydroxyC50:2-[acp] + NADP(+) in the intracellular. MNXR64091_i (EC 1.1.1.100), encoded by MetaCyc_GJD6_1681_MONOMER.
- H(+) + a 3-oxo-cis-Δ7-tetradecenoyl-[acp] + NADPH <-> a 3R-hydroxy cis Δ7-tetradecenoyl-[acp] + NADP(+) in the intracellular. MNXR20965_i (EC 1.1.1.100), encoded by MetaCyc_GJD6_1681_MONOMER.
- H(+) + a 3-oxo-cis-vaccenoyl-[acp] + NADPH <-> a (R)-3-hydroxy-cis-vaccenoyl-[acp] + NADP(+) in the intracellular. MNXR23892_i (EC 1.1.1.100), no gene assigned.
- H(+) + a cis,cis-delta13,25-3-oxo-C44:2-[acp] + NADPH <-> a cis,cis-delta13,25-3-hydroxyC44:2-[acp] + NADP(+) in the intracellular. MNXR64031_i (EC 1.1.1.100), encoded by MetaCyc_GJD6_1681_MONOMER.
- H(+) + a cis-delta19-3-oxo-C38:1-[acp] + NADPH <-> a cis-delta19-3-hydroxyC38:1-[acp] + NADP(+) in the intracellular. MNXR64012_i (EC 1.1.1.100), no gene assigned.
- H(+) + a cis-delta21-3-oxo-C40:1-[acp] + NADPH <-> a cis-delta21-3-hydroxyC40:1-[acp] + NADP(+) in the intracellular. MNXR64043_i (EC 1.1.1.100), no gene assigned.
- H(+) + NADPH + a 3-oxo-palmitoyl-[acp] <-> an (R)-3-hydroxypalmitoyl-[acp] + NADP(+) in the intracellular. MNXR23882_i (EC 1.1.1.100), no gene assigned.
- H(+) + a cis-delta11-3-oxo-C30:1-[acp] + NADPH <-> a cis-delta11-3-hydroxyC30:1-[acp] + NADP(+) in the intracellular. MNXR64021_i (EC 1.1.1.100), no gene assigned.
- H(+) + a cis-delta9-3-oxo-C28:1-[acp] + NADPH <-> a cis-delta9-3-hydroxyC28:1-[acp] + NADP(+) in the intracellular. MNXR64035_i (EC 1.1.1.100), no gene assigned.
- H(+) + a cis,cis-delta17,29-3-oxo-C48:2-[acp] + NADPH <-> a cis,cis-delta17,29-3-hydroxyC48:2-[acp] + NADP(+) in the intracellular. MNXR64079_i (EC 1.1.1.100), encoded by MetaCyc_GJD6_1681_MONOMER.
- H(+) + a 3-oxo-glutaryl-[acp] methyl ester + NADPH <-> a 3R-hydroxyglutaryl-[acp] methyl ester + NADP(+) in the intracellular. MNXR21506_i (EC 1.1.1.100), no gene assigned.
- H(+) + a 3-oxo-petroslinoyl-[acp] + NADPH <-> a (R)-3-hydroxypetroselinoyl-[acp] + NADP(+) in the intracellular. MNXR23888_i (EC 1.1.1.100), no gene assigned.
- H(+) + a cis-delta13-3-oxo-C32:1-[acp] + NADPH <-> a cis-delta13-3-hydroxyC32:1-[acp] + NADP(+) in the intracellular. MNXR64039_i (EC 1.1.1.100), no gene assigned.
- H(+) + a cis-delta15-3-oxo-C34:1-[acp] + NADPH <-> a cis-delta15-3-hydroxyC34:1-[acp] + NADP(+) in the intracellular. MNXR64051_i (EC 1.1.1.100), no gene assigned.
- H(+) + a cis,cis-delta19,37-3-oxo-C56:2-[acp] + NADPH <-> a cis,cis-delta19,37-3-hydroxy-C56:2-[acp] + NADP(+) in the intracellular. MNXR64059_i (EC 1.1.1.100), encoded by MetaCyc_GJD6_1681_MONOMER.
- H(+) + a cis,cis-delta15,27-3-oxo-C46:2-[acp] + NADPH <-> a cis,cis-delta15,27-3-hydroxyC46:2-[acp] + NADP(+) in the intracellular. MNXR64065_i (EC 1.1.1.100), encoded by MetaCyc_GJD6_1681_MONOMER.
- H(+) + a cis,cis-delta9,27-3-oxo-C46:2-[acp] + NADPH <-> a cis,cis-delta9,27-3-hydroxyC46:2-[acp] + NADP(+) in the intracellular. MNXR64073_i (EC 1.1.1.100), encoded by MetaCyc_GJD6_1681_MONOMER.
- H(+) + a cis-delta7-3-oxo-C26:1-[acp] + NADPH <-> a cis-delta7-3-hydroxyC26:1-[acp] + NADP(+) in the intracellular. MNXR64052_i (EC 1.1.1.100), no gene assigned.
- H(+) + NADPH + a 3-oxo-myristoyl-[acp] <-> NADP(+) + an (3R)-3-hydroxymyristoyl-[acp] in the intracellular. MNXR23878_i (EC 1.1.1.100), no gene assigned.
- H(+) + a 3-oxo-cis-Δ5-dodecenoyl-[acp] + NADPH <-> a 3R-hydroxy cis Δ5-dodecenoyl-[acp] + NADP(+) in the intracellular. MNXR24130_i (EC 1.1.1.100), encoded by MetaCyc_GJD6_1681_MONOMER.
- H(+) + a cis,cis-delta13,31-3-oxo-C50:2-[acp] + NADPH <-> a cis,cis-delta13,31-3-hydroxy C50:2-[acp] + NADP(+) in the intracellular. MNXR64011_i (EC 1.1.1.100), encoded by MetaCyc_GJD6_1681_MONOMER.
- NADPH + a 3-oxo-behenoyl-[acp] <-> NADP(+) + a (R)-3-hydroxybehenoyl-[acp] in the intracellular. MNXR24442_i (EC 1.1.1.100), encoded by MetaCyc_GJD6_1681_MONOMER.
- H(+) + NADPH + a 3-oxo-octanoyl-[acp] <-> a (R)-3-hydroxyoctanoyl-[acp] + NADP(+) in the intracellular. MNXR23868_i (EC 1.1.1.100), no gene assigned.
- H(+) + a cis,cis-delta9,21-3-oxo-C40:2-[acp] + NADPH <-> a cis,cis-delta9,21-3-hydroxyC40:2-[acp] + NADP(+) in the intracellular. MNXR64037_i (EC 1.1.1.100), encoded by MetaCyc_GJD6_1681_MONOMER.
- H(+) + NADPH + a 3-oxo-decanoyl-[acp] <-> NADP(+) + an (R)-3-hydroxydecanoyl-[acp] in the intracellular. MNXR23871_i (EC 1.1.1.100), no gene assigned.
- H(+) + a cis,cis-delta17,35-3-oxo-C54:2-[acp] + NADPH <-> a cis,cis-delta17,35-3-hydroxyC54:2-[acp] + NADP(+) in the intracellular. MNXR64025_i (EC 1.1.1.100), encoded by MetaCyc_GJD6_1681_MONOMER.
- H(+) + a cis,cis-delta5,17-3-oxo-C36:2-[acp] + NADPH <-> a cis,cis-delta5,17-3-hydroxyC36:2[acp] + NADP(+) in the intracellular. MNXR64058_i (EC 1.1.1.100), encoded by MetaCyc_GJD6_1681_MONOMER.
- H(+) + NADPH + a 3-oxo-dodecanoyl-[acp] <-> a (R)-3-hydroxydodecanoyl-[acp] + NADP(+) in the intracellular. MNXR23874_i (EC 1.1.1.100), no gene assigned.
- H(+) + a cis,cis-delta11,23-3-oxo-C42:2-[acp] + NADPH <-> a cis,cis-delta11,23-3-hydroxyC42:2-[acp] + NADP(+) in the intracellular. MNXR64075_i (EC 1.1.1.100), encoded by MetaCyc_GJD6_1681_MONOMER.
- H(+) + NADPH + an acetoacetyl-[acp] <-> NADP(+) + a (R)-3-hydroxybutanoyl-[acp] in the intracellular. MNXR23861_i (EC 1.1.1.100), encoded by MetaCyc_GJD6_1681_MONOMER.
- H(+) + NADPH + 3-oxo-eicosatrienoyl-CoA <-> NADP(+) + 3-hydroxy-eicosatrienoyl-CoA in the intracellular. MNXR62733_i (EC 1.1.1.100), encoded by MetaCyc_GJD6_1681_MONOMER.
- H(+) + a cis-delta17-3-oxo-C36:1-[acp] + NADPH <-> a cis-delta17-3-hydroxyC36:1-[acp] + NADP(+) in the intracellular. MNXR64086_i (EC 1.1.1.100), encoded by MetaCyc_GJD6_1681_MONOMER.
- H(+) + NADPH + a 3-oxo-hexanoyl-[acp] <-> an (R)-3-hydroxyhexanoyl-[acp] + NADP(+) in the intracellular. MNXR23864_i (EC 1.1.1.100), encoded by MetaCyc_GJD6_1681_MONOMER.
- H(+) + a 3-oxo-cis-Δ9-hexadecenoyl-[acp] + NADPH <-> a 3R-hydroxy cis Δ9-hexadecenoyl-[acp] + NADP(+) in the intracellular. MNXR20969_i (EC 1.1.1.100), encoded by MetaCyc_GJD6_1681_MONOMER.
- H(+) + NADPH + a 3-oxo-docosapentaenoyl [acp] <-> NADP(+) + 3R-hydroxy-docosapentaenoyl [acp] in the intracellular. MNXR62742_i (EC 1.1.1.100), encoded by MetaCyc_GJD6_1681_MONOMER.
- H(+) + a cis,cis-delta7,25-3-oxo-C44:2-[acp] + NADPH <-> a cis,cis-delta7,25-3-hydroxyC44:2-[acp] + NADP(+) in the intracellular. MNXR64056_i (EC 1.1.1.100), encoded by MetaCyc_GJD6_1681_MONOMER.
- H(+) + a cis-delta5-3-oxo-C24:1-[acp] + NADPH <-> a cis-delta5-3-hydroxyC24:1-[acp] + NADP(+) in the intracellular. MNXR64080_i (EC 1.1.1.100), encoded by MetaCyc_GJD6_1681_MONOMER.
- H(+) + a 3-oxo-stearoyl-[acp] + NADPH <-> a (R)-3-hydroxystearoyl-[acp] + NADP(+) in the intracellular. MNXR23932_i (EC 1.1.1.100), encoded by MetaCyc_GJD6_1681_MONOMER.
- H(+) + a cis,cis-delta15,33-3-oxo-C52:2-[acp] + NADPH <-> a cis,cis-delta15,33-3-hydroxy C52:2-[acp] + NADP(+) in the intracellular. MNXR64017_i (EC 1.1.1.100), encoded by MetaCyc_GJD6_1681_MONOMER.
- H(+) + a cis,cis-delta5,23-3-oxo-C42:2-[acp] + NADPH <-> a cis,cis-delta5,23-3-hydroxyC42:2-[acp] + NADP(+) in the intracellular. MNXR64024_i (EC 1.1.1.100), encoded by MetaCyc_GJD6_1681_MONOMER.
- H(+) + NADPH + a 3-oxoacyl-[acp] <-> NADP(+) + a (3R)-3-hydroxyacyl-[acyl-carrier protein] in the intracellular. MNXR19616_i (EC 1.1.1.100), encoded by MetaCyc_GJD6_1681_MONOMER.
- H(+) + a 3-oxo-pimelyl-[acp] methyl ester + NADPH <-> a 3R-hydroxypimelyl-[acp] methyl ester + NADP(+) in the intracellular. MNXR21510_i (EC 1.1.1.100), no gene assigned.
- H(+) + a cis,cis-delta7,19-3-oxo-C38:2-[acp] + NADPH <-> a cis,cis-delta7,19-3-hydroxyC38:2-[acp] + NADP(+) in the intracellular. MNXR64040_i (EC 1.1.1.100), encoded by MetaCyc_GJD6_1681_MONOMER.
- diphosphate(3-) + AMP + oleoyl-CoA(4-) <-> CoA + ATP + oleate in the intracellular. MNXR2010_i (EC 6.2.1.3), encoded by MetaCyc_GJD6_896_MONOMER or MetaCyc_GJD6_898_MONOMER or MetaCyc_GJD6_1538_MONOMER.